NADH dehydrogenase in Halopenitus persicus CBA1233

Genome GCF_002355635.1 (Euryarchaeota); 11 of 15 orthologous groups present.

- NuoB, NADH:ubiquinone oxidoreductase 20 kD subunit (chain B) or related Fe-S oxidoreductase (COG0377; EC 7.1.1.2): CPZ00_RS11520 (WP_096391006.1, 233 aa)
- NuoD, NADH:ubiquinone oxidoreductase 49 kD subunit (chain D) (COG0649; EC 7.1.1.2): CPZ00_RS11525 (WP_096391007.1, 560 aa)
- NuoK, NADH:ubiquinone oxidoreductase subunit 11 or 4L (chain K) (COG0713; EC 7.1.1.2): CPZ00_RS11550 (WP_021074925.1, 100 aa)
- NuoA, NADH:ubiquinone oxidoreductase subunit 3 (chain A) (COG0838; EC 7.1.1.2): CPZ00_RS11515 (WP_096391005.1, 138 aa)
- NuoJ, NADH:ubiquinone oxidoreductase subunit 6 (chain J) (COG0839; EC 7.1.1.2): CPZ00_RS11540 (WP_021074927.1, 87 aa)
- NuoC, NADH:ubiquinone oxidoreductase 27 kD subunit (chain C) (COG0852; EC 7.1.1.2): CPZ00_RS11525 (WP_096391007.1, 560 aa)
- NuoH, NADH:ubiquinone oxidoreductase subunit 1 (chain H) (COG1005; EC 7.1.1.2): CPZ00_RS11530 (WP_096391008.1, 364 aa)
- NuoN, NADH:ubiquinone oxidoreductase subunit 2 (chain N) (COG1007; EC 7.1.1.2): CPZ00_RS11565 (WP_096391010.1, 522 aa)
- NuoM, NADH:ubiquinone oxidoreductase subunit 4 (chain M) (COG1008; EC 7.1.1.2): CPZ00_RS11560 (WP_172861821.1, 507 aa)
- NuoL, Membrane H+-translocase/NADH:ubiquinone oxidoreductase subunit 5 (chain L)/Multisubunit Na+/H+ antiporter, MnhA subunit (COG1009; EC 7.1.1.2): CPZ00_RS11555 (WP_096391009.1, 683 aa), CPZ00_RS12685 (WP_096391210.1, 711 aa), CPZ00_RS13310 (WP_096391325.1, 495 aa)
- NuoI, Formate hydrogenlyase subunit 6/NADH:ubiquinone oxidoreductase 23 kD subunit (chain I) (COG1143; EC 7.1.1.2): CPZ00_RS02520 (WP_096389381.1, 109 aa), CPZ00_RS11535 (WP_039400544.1, 153 aa)
Not found in this genome: NuoG (COG1034), NuoF (COG1894), NuoE (COG1905), NDUFA12 (COG3761)
